Carbohydrate-active enzymes of one genome, by CAZy family (locus or protein name [GenBank protein]).
Glycoside Hydrolases (GH) in 63 proteins; GlycosylTransferases (GT) in 261 proteins; Polysaccharide Lyases (PL) in 2 proteins; Carbohydrate Esterases (CE) in 12 proteins; Carbohydrate-Binding Modules (CBM) in 13 proteins

GH1
  CAL7716_032140 [BDA69048.1]
  CAL7716_045580 [BDA70392.1]
GH2
  CAL7716_032510 [BDA69085.1]
  CAL7716_048180 [BDA70652.1]
GH3
  CAL7716_014090 [BDA67243.1]
GH5
  CAL7716_040630 [BDA69897.1]
GH5+CBM2
  CAL7716_040260 [BDA69860.1]
  CAL7716_076630 [BDA73497.1]
  CAL7716_092930 [BDA75127.1]
GH8
  CAL7716_040360 [BDA69870.1]
GH10
  CAL7716_075170 [BDA73351.1]
GH13
  CAL7716_034090 [BDA69243.1]
  CAL7716_018070 [BDA67641.1]
  CAL7716_078390 [BDA73673.1]
  CAL7716_094180 [BDA75252.1]
  CAL7716_083120 [BDA74146.1]
GH15
  CAL7716_027360 [BDA68570.1]
GH23
  CAL7716_038440 [BDA69678.1]
GH24
  CAL7716_085770 [BDA74411.1]
GH26
  CAL7716_026280 [BDA68462.1]
GH31
  CAL7716_027590 [BDA68593.1]
  CAL7716_028260 [BDA68660.1]
  CAL7716_027450 (fragment) [BDA68579.1]
GH31+CBM20
  CAL7716_063240 [BDA72158.1]
GH38
  CAL7716_038920 [BDA69726.1]
GH39
  CAL7716_068160 [BDA72650.1]
  CAL7716_104650 [BDA76299.1]
GH57
  CAL7716_016990 [BDA67533.1]
  CAL7716_069420 [BDA72776.1]
  CAL7716_091660 [BDA75000.1]
GH65
  CAL7716_010610 [BDA66895.1]
  CAL7716_011750 [BDA67009.1]
GH74
  CAL7716_084560 [BDA74290.1]
  CAL7716_089210 [BDA74755.1]
GH77
  CAL7716_006440 [BDA66478.1]
GH100
  CAL7716_022150 [BDA68049.1]
  CAL7716_097270 [BDA75561.1]
  CAL7716_097530 [BDA75587.1]
GH102
  CAL7716_015330 [BDA67367.1]
  CAL7716_095140 [BDA75348.1]
GH104
  CAL7716_041940 [BDA70028.1]
  CAL7716_061110 [BDA71945.1]
  CAL7716_065250 [BDA72359.1]
  CAL7716_100840 [BDA75918.1]
  CAL7716_080360 [BDA73870.1]
GH116
  CAL7716_040420 [BDA69876.1]
GH133
  CAL7716_073980 [BDA73232.1]
  CAL7716_093490 [BDA75183.1]
GH140
  CAL7716_086910 [BDA74525.1]
GH154
  CAL7716_025120 [BDA68346.1]
GH176
  CAL7716_014410 [BDA67275.1]
  CAL7716_072970 [BDA73131.1]
  CAL7716_098050 [BDA75639.1]
  CAL7716_097850 (fragment) [BDA75619.1]
GHnc
  CAL7716_036710 [BDA69505.1]
  CAL7716_024260 [BDA68260.1]
  CAL7716_024790 [BDA68313.1]
  CAL7716_061750 (fragment) [BDA72009.1]
  CAL7716_097970 [BDA75631.1]
GT1
  CAL7716_008910 [BDA66725.1]
  CAL7716_002200 [BDA66054.1]
  CAL7716_030570 (fragment) [BDA68891.1]
  CAL7716_042440 (fragment) [BDA70078.1]
  CAL7716_074060 [BDA73240.1]
  CAL7716_074710 [BDA73305.1]
  CAL7716_046150 [BDA70449.1]
  CAL7716_046440 [BDA70478.1]
  CAL7716_058280 [BDA71662.1]
  CAL7716_046430 [BDA70477.1]
  CAL7716_078790 [BDA73713.1]
  CAL7716_089390 (fragment) [BDA74773.1]
  CAL7716_091400 [BDA74974.1]
GT2
  CAL7716_007370 [BDA66571.1]
  CAL7716_009310 (fragment) [BDA66765.1]
  CAL7716_003310 [BDA66165.1]
  CAL7716_009300 [BDA66764.1]
  CAL7716_010390 [BDA66873.1]
  CAL7716_003430 [BDA66177.1]
  CAL7716_043350 [BDA70169.1]
  CAL7716_025170 [BDA68351.1]
  CAL7716_044390 [BDA70273.1]
  CAL7716_044470 [BDA70281.1]
  CAL7716_037870 [BDA69621.1]
  CAL7716_025180 [BDA68352.1]
  CAL7716_037040 [BDA69538.1]
  CAL7716_025060 [BDA68340.1]
  CAL7716_015800 [BDA67414.1]
  CAL7716_043300 [BDA70164.1]
  CAL7716_012880 [BDA67122.1]
  CAL7716_025320 [BDA68366.1]
  CAL7716_013380 (fragment) [BDA67172.1]
  CAL7716_020060 [BDA67840.1]
  CAL7716_012670 [BDA67101.1]
  CAL7716_025070 [BDA68341.1]
  CAL7716_011700 [BDA67004.1]
  CAL7716_044480 [BDA70282.1]
  CAL7716_037780 [BDA69612.1]
  CAL7716_013430 [BDA67177.1]
  CAL7716_037060 [BDA69540.1]
  CAL7716_037070 [BDA69541.1]
  CAL7716_044060 [BDA70240.1]
  CAL7716_026300 [BDA68464.1]
  CAL7716_014850 [BDA67319.1]
  CAL7716_011820 [BDA67016.1]
  CAL7716_025110 [BDA68345.1]
  CAL7716_015500 [BDA67384.1]
  CAL7716_013390 [BDA67173.1]
  CAL7716_040380 [BDA69872.1]
  CAL7716_039920 [BDA69826.1]
  CAL7716_032270 [BDA69061.1]
  CAL7716_038210 [BDA69655.1]
  CAL7716_025200 (fragment) [BDA68354.1]
  CAL7716_013400 [BDA67174.1]
  CAL7716_042340 [BDA70068.1]
  CAL7716_044460 [BDA70280.1]
  CAL7716_012250 [BDA67059.1]
  CAL7716_039890 [BDA69823.1]
  CAL7716_022620 [BDA68096.1]
  CAL7716_025190 [BDA68353.1]
  CAL7716_068860 [BDA72720.1]
  CAL7716_045990 [BDA70433.1]
  CAL7716_056170 [BDA71451.1]
  CAL7716_055190 [BDA71353.1]
  CAL7716_061820 [BDA72016.1]
  CAL7716_068950 [BDA72729.1]
  CAL7716_056310 [BDA71465.1]
  CAL7716_062010 [BDA72035.1]
  CAL7716_062000 [BDA72034.1]
  CAL7716_070690 [BDA72903.1]
  CAL7716_060880 [BDA71922.1]
  CAL7716_061830 [BDA72017.1]
  CAL7716_052850 [BDA71119.1]
  CAL7716_050100 [BDA70844.1]
  CAL7716_070080 [BDA72842.1]
  CAL7716_068870 [BDA72721.1]
  CAL7716_070830 [BDA72917.1]
  CAL7716_055150 [BDA71349.1]
  CAL7716_044740 [BDA70308.1]
  CAL7716_052860 [BDA71120.1]
  CAL7716_061840 [BDA72018.1]
  CAL7716_069160 [BDA72750.1]
  CAL7716_071460 [BDA72980.1]
  CAL7716_068930 [BDA72727.1]
  CAL7716_046380 [BDA70472.1]
  CAL7716_045930 [BDA70427.1]
  CAL7716_055180 [BDA71352.1]
  CAL7716_062020 [BDA72036.1]
  CAL7716_056180 [BDA71452.1]
  CAL7716_083160 [BDA74150.1]
  CAL7716_085030 (fragment) [BDA74337.1]
  CAL7716_099030 [BDA75737.1]
  CAL7716_084530 (fragment) [BDA74287.1]
  CAL7716_098180 [BDA75652.1]
  CAL7716_095010 [BDA75335.1]
  CAL7716_091240 [BDA74958.1]
  CAL7716_084510 [BDA74285.1]
  CAL7716_091220 [BDA74956.1]
  CAL7716_084540 [BDA74288.1]
  CAL7716_086940 (fragment) [BDA74528.1]
  CAL7716_089550 [BDA74789.1]
  CAL7716_090110 [BDA74845.1]
  CAL7716_098170 [BDA75651.1]
  CAL7716_089760 [BDA74810.1]
  CAL7716_098980 [BDA75732.1]
  CAL7716_098890 [BDA75723.1]
  CAL7716_099000 [BDA75734.1]
  CAL7716_095000 [BDA75334.1]
  CAL7716_084550 [BDA74289.1]
  CAL7716_098150 [BDA75649.1]
  CAL7716_094910 [BDA75325.1]
  CAL7716_091230 [BDA74957.1]
  CAL7716_090860 [BDA74920.1]
GT2+CEnc
  CAL7716_055200 [BDA71354.1]
GT4
  CAL7716_007450 [BDA66579.1]
  CAL7716_001550 [BDA65989.1]
  CAL7716_003320 [BDA66166.1]
  CAL7716_003380 [BDA66172.1]
  CAL7716_004250 [BDA66259.1]
  CAL7716_001030 [BDA65937.1]
  CAL7716_003440 [BDA66178.1]
  CAL7716_002890 (fragment) [BDA66123.1]
  CAL7716_003390 [BDA66173.1]
  CAL7716_011760 [BDA67010.1]
  CAL7716_031610 [BDA68995.1]
  CAL7716_033600 [BDA69194.1]
  CAL7716_023410 [BDA68175.1]
  CAL7716_044440 [BDA70278.1]
  CAL7716_012220 [BDA67056.1]
  CAL7716_011670 [BDA67001.1]
  CAL7716_044400 [BDA70274.1]
  CAL7716_014400 [BDA67274.1]
  CAL7716_039950 [BDA69829.1]
  CAL7716_020010 [BDA67835.1]
  CAL7716_012270 [BDA67061.1]
  CAL7716_011690 [BDA67003.1]
  CAL7716_023360 [BDA68170.1]
  CAL7716_025100 (fragment) [BDA68344.1]
  CAL7716_013420 [BDA67176.1]
  CAL7716_043340 [BDA70168.1]
  CAL7716_012230 [BDA67057.1]
  CAL7716_032130 [BDA69047.1]
  CAL7716_013620 [BDA67196.1]
  CAL7716_024530 [BDA68287.1]
  CAL7716_023400 [BDA68174.1]
  CAL7716_030130 [BDA68847.1]
  CAL7716_037840 [BDA69618.1]
  CAL7716_023380 [BDA68172.1]
  CAL7716_023070 [BDA68141.1]
  CAL7716_043360 [BDA70170.1]
  CAL7716_039930 [BDA69827.1]
  CAL7716_030450 [BDA68879.1]
  CAL7716_036330 [BDA69467.1]
  CAL7716_037750 [BDA69609.1]
  CAL7716_068920 [BDA72726.1]
  CAL7716_056350 [BDA71469.1]
  CAL7716_056280 [BDA71462.1]
  CAL7716_060810 [BDA71915.1]
  CAL7716_070560 [BDA72890.1]
  CAL7716_070750 [BDA72909.1]
  CAL7716_070810 [BDA72915.1]
  CAL7716_056220 [BDA71456.1]
  CAL7716_060840 [BDA71918.1]
  CAL7716_046210 [BDA70455.1]
  CAL7716_067070 [BDA72541.1]
  CAL7716_061770 [BDA72011.1]
  CAL7716_068880 [BDA72722.1]
  CAL7716_056260 [BDA71460.1]
  CAL7716_064410 [BDA72275.1]
  CAL7716_053290 [BDA71163.1]
  CAL7716_056100 [BDA71444.1]
  CAL7716_070820 [BDA72916.1]
  CAL7716_061740 [BDA72008.1]
  CAL7716_061730 [BDA72007.1]
  CAL7716_070780 [BDA72912.1]
  CAL7716_056250 [BDA71459.1]
  CAL7716_068940 [BDA72728.1]
  CAL7716_056300 [BDA71464.1]
  CAL7716_061800 [BDA72014.1]
  CAL7716_048970 [BDA70731.1]
  CAL7716_070120 [BDA72846.1]
  CAL7716_068980 [BDA72732.1]
  CAL7716_048300 [BDA70664.1]
  CAL7716_046400 [BDA70474.1]
  CAL7716_064380 [BDA72272.1]
  CAL7716_073800 [BDA73214.1]
  CAL7716_056120 [BDA71446.1]
  CAL7716_061790 [BDA72013.1]
  CAL7716_070770 [BDA72911.1]
  CAL7716_068990 [BDA72733.1]
  CAL7716_070760 [BDA72910.1]
  CAL7716_070800 [BDA72914.1]
  CAL7716_061810 [BDA72015.1]
  CAL7716_061780 [BDA72012.1]
  CAL7716_046390 [BDA70473.1]
  CAL7716_068840 [BDA72718.1]
  CAL7716_073280 [BDA73162.1]
  CAL7716_089770 [BDA74811.1]
  CAL7716_098820 [BDA75716.1]
  CAL7716_094950 [BDA75329.1]
  CAL7716_098900 [BDA75724.1]
  CAL7716_090870 (fragment) [BDA74921.1]
  CAL7716_093340 [BDA75168.1]
  CAL7716_098970 [BDA75731.1]
  CAL7716_083130 (SpsA) [BDA74147.1]
  CAL7716_083180 [BDA74152.1]
  CAL7716_083170 [BDA74151.1]
  CAL7716_079220 [BDA73756.1]
  CAL7716_089780 [BDA74812.1]
  CAL7716_107410 (fragment) [BDA76575.1]
  CAL7716_095040 [BDA75338.1]
GT4+GT4
  CAL7716_070090 [BDA72843.1]
  CAL7716_098920 [BDA75726.1]
GT5
  CAL7716_008430 (Glga_1) [BDA66677.1]
  CAL7716_076930 (Glga_2) [BDA73527.1]
GT8
  CAL7716_011730 [BDA67007.1]
  CAL7716_090840 [BDA74918.1]
GT9
  CAL7716_013730 [BDA67207.1]
GT11
  CAL7716_074720 [BDA73306.1]
GT14
  CAL7716_044520 (fragment) [BDA70286.1]
  CAL7716_091250 (fragment) [BDA74959.1]
  CAL7716_084520 [BDA74286.1]
GT19
  CAL7716_001630 (LpxB) [BDA65997.1]
GT21
  CAL7716_090950 [BDA74929.1]
GT26
  CAL7716_003280 [BDA66162.1]
  CAL7716_039880 [BDA69822.1]
  CAL7716_044380 [BDA70272.1]
  CAL7716_037110 [BDA69545.1]
  CAL7716_074610 [BDA73295.1]
  CAL7716_060800 [BDA71914.1]
  CAL7716_061560 [BDA71990.1]
  CAL7716_046020 [BDA70436.1]
  CAL7716_098190 [BDA75653.1]
  CAL7716_084570 (fragment) [BDA74291.1]
  CAL7716_091260 [BDA74960.1]
  CAL7716_097100 [BDA75544.1]
GT28
  CAL7716_096390 [BDA75473.1]
GT32
  CAL7716_058930 [BDA71727.1]
GT35
  CAL7716_020120 (GlgP) [BDA67846.1]
  CAL7716_039810 [BDA69815.1]
GT39
  CAL7716_015860 [BDA67420.1]
GT41
  CAL7716_003020 [BDA66136.1]
GT51
  CAL7716_026640 [BDA68498.1]
  CAL7716_039410 [BDA69775.1]
  CAL7716_022110 [BDA68045.1]
GT119
  CAL7716_022280 [BDA68062.1]
  CAL7716_021090 [BDA67943.1]
GT121
  CAL7716_007030 [BDA66537.1]
GTnc
  CAL7716_003470 [BDA66181.1]
  CAL7716_011660 [BDA67000.1]
  CAL7716_024810 [BDA68315.1]
  CAL7716_044410 [BDA70275.1]
  CAL7716_056230 (fragment) [BDA71457.1]
  CAL7716_056130 (fragment) [BDA71447.1]
  CAL7716_056210 [BDA71455.1]
  CAL7716_052870 [BDA71121.1]
  CAL7716_060820 [BDA71916.1]
  CAL7716_061710 [BDA72005.1]
  CAL7716_046000 [BDA70434.1]
  CAL7716_098650 [BDA75699.1]
  CAL7716_095920 [BDA75426.1]
PL12
  CAL7716_061720 [BDA72006.1]
PLnc
  CAL7716_083350 [BDA74169.1]
CE4
  CAL7716_010360 [BDA66870.1]
  CAL7716_010350 [BDA66869.1]
  CAL7716_044070 [BDA70241.1]
  CAL7716_025890 [BDA68423.1]
  CAL7716_077150 [BDA73549.1]
  CAL7716_080800 [BDA73914.1]
  CAL7716_095080 [BDA75342.1]
CE9
  CAL7716_036310 [BDA69465.1]
CE11
  CAL7716_001600 [BDA65994.1]
CEnc
  CAL7716_021040 [BDA67938.1]
  CAL7716_019450 [BDA67779.1]
CBM13
  CAL7716_018140 [BDA67648.1]
CBM20
  CAL7716_005330 [BDA66367.1]
CBM48+GH13
  CAL7716_038780 [BDA69712.1]
  CAL7716_066670 [BDA72501.1]
  CAL7716_066750 [BDA72509.1]
CBM50
  CAL7716_013780 [BDA67212.1]
  CAL7716_044970 [BDA70331.1]
CBM50+CBM50
  CAL7716_096260 [BDA75460.1]
CBM50+GH24
  CAL7716_012060 [BDA67040.1]

Name of this entry: Calothrix sp. PCC 7716.